Organism: Pseudidiomarina aestuarii. Proteins placed by automatic annotation (unreviewed entries).

Sub-pathway: glycine from L-serine
Step 1 of 1: glycine hydroxymethyltransferase (EC 2.1.2.1). Genes: glyA (CWE22_04055, A0A7Z6ZU46)
  (6R)-5,10-methylene-5,6,7,8-tetrahydrofolate + glycine + H2O = (6S)-5,6,7,8-tetrahydrofolate + L-serine [RHEA:15481]

Pathway: glycine biosynthesis (amino-acid biosynthesis) in Pseudidiomarina aestuarii.
